MapMan bin: Vesicle trafficking > Golgi-ER retrograde trafficking > vesicle tethering > DSL1 tethering complex > component MIP2
Species: Lonicera japonica
Database: MapMan bin assignment (PLAZA 5.0)
Identifier: 22.2.3.2.3
Parent bin: Vesicle trafficking > Golgi-ER retrograde trafficking > vesicle tethering > DSL1 tethering complex

Genes assigned to this bin (1):
- Lj1C1024G7
